Vesicle trafficking > Golgi-ER retrograde trafficking > vesicle tethering > DSL1 tethering complex > component MIP1
Populus trichocarpa, MapMan bin assignment (PLAZA 5.0)

Identifier: 22.2.3.2.2
Parent bin: Vesicle trafficking > Golgi-ER retrograde trafficking > vesicle tethering > DSL1 tethering complex

Genes assigned to this bin (1):
- LOC7489873 (centromere/kinetochore protein zw10 homolog)
